Target: ZNF491
Organism: Homo sapiens
Evidence: text mining, prediction, high-throughput screens or automatic expansion of pathway diagrams; not curated as such by hand
Identifier: Q8N8L2
Protein name: Zinc finger protein 491

Text-mined or predicted regulation:
- Transcription factors without a cited paper, each regulates transcription of ZNF491: CTCF, ESR1, ETS1, FOS, TP53 [PAZAR, DoRothEA confidence D]

Intercellular roles and location: intracellular